A KEGG organism pathway
Organism: Mus musculus (house mouse) (Eukaryotes > Animals > Mammals > Rodents)

## Interactions and regulation
  Ethanol inhibits Grin1 group (Grin1, Grin2a, Grin2b, Grin2c, Grin2d, Grin3b, Grin3a).
  Hdac2 group (Hdac2, Hdac3, Hdac5, Hdac6, Hdac10, Hdac4, Hdac11, Hdac1, Hdac7, Hdac8, Hdac9) binds the complex of H2ab1 group (H2ab1, H2al2b, H2al1a, H2al1b, H2al1c, H2al1d, H2al1f, H2al1g, H2al1h, H2al1i, H2ac18, H2ax, H2aj, H2al1j, Macroh2a1, H2ac25, H2ac1, H2ac6, H2ac7, H2ac8, H2ac11, H2ac12, H2ac15, H2ac22, H2ac24, H2ac4, H2ac10, H2ac20, H2ac13, H2ac19, H2al1o, H2al3, H2al1n, Macroh2a2, H2az1, H2al1k, H2al1e, H2al2c, H2ac21, H2ab2, H2ab3, H2ac23, H2al2a, H2al1m, H2az2) + H2bc1 group (H2bc1, H2bc3, H2bc6, H2bc7, H2bc8, H2bc9, H2bc11, H2bc12, H2bc13, H2bc14, H2bc15, H2bc22, H2bc18, H2bc21, H2bc23, H2bc24, H2bc4, H2bl1, H2bw2, H2bc27).
  Hat1 binds the complex of H4c17 group (H4c17, H4c3, H4c4, H4c6, H4c9, H4c11, H4c12, H4c18, H4c16, H4c1, H4c2, H4c8, H4c14) + Gm6749 group (Gm6749, Gm47655, Gm44180, H3c14, H3f3a, H3f3b, H3c7, H3c3, H3c4, H3c2, H3c6, H3c10, H3c11, H3c13, H3c1, H3f4, H3f3c, H3f5, H3c15, H3c8).
  Dopamine activates Drd2 and Drd1.
  Drd2 activates Gng14 group (Gng14, Gnai1, Gnai2, Gnai3, Gnao1, Gnb1, Gnb2, Gnb3, Gnb4, Gnb5, Gngt1, Gng10, Gng12, Gng2, Gng3, Gng4, Gng5, Gng7, Gng8, Gngt2, Gng13, Gng11).
  Gng14 group activates Adcy5.
  Adcy5 activates 3',5'-Cyclic AMP.
  3',5'-Cyclic AMP activates Prkaca/Prkacb.
  Prkaca/Prkacb activates Atf2 group (Atf2, Atf4, Creb1, Creb3, Atf6b, Creb3l2, Creb3l3, Creb5, Creb3l1, Creb3l4) by phosphorylation.
  Atf2 group induces expression of Crh, Npy and Bdnf.
  Bdnf activates Ntrk2.
  Drd1 activates Gnas.
  Gnas activates Adcy5.
  Ethanol inhibits Slc29a2/Slc29a1/Slc29a3.
  Adenosine activates Adora2a/Adora2b.
  Adora2a/Adora2b activates Gnas.
  Sos1/Sos2 activates Hras/Kras/Nras.
  Hras/Kras/Nras activates Braf/Raf1/Araf.
  Braf/Raf1/Araf activates Map2k1 by phosphorylation.
  Map2k1 activates Mapk1/Mapk3 by phosphorylation.
  Mapk1/Mapk3 indirectly induces expression of Pdyn.
  Calm1 group (Calm1, Calm2, Calm3, Calm5, Calml3, Calml4, Calm4) activates Camkk2/Camkk1 and Hras/Kras/Nras.
  Mapk1/Mapk3 indirectly activates Atf2 group.
  Atf2 group induces expression of Fosb.
  Camkk2/Camkk1 activates Camk4.
  Camk4 activates Atf2 group by phosphorylation.
  Pkia inhibits Prkaca/Prkacb.
  Prkaca/Prkacb activates Ppp1r1b and Grin1 group by phosphorylation.
  Ppp1r1b inhibits Ppp1ca group (Ppp1ca, Ppp1cb, Ppp1cc, Ppp1ccb).
  Ppp1ca group inhibits Grin1 group by dephosphorylation.

## Genes
  H2ab1 (100039319): histone H2A [K11251]
  H4c17 (100041230): histone H4 [K11254]
  H2al2b (100042840): histone variant H2al2-like [K11251]
  H2al1a (100042922): histone H2A-like 1 [K11251]
  H2al1b (100042927): histone cluster 2 family member [K11251]
  H2al1c (100042929): histone cluster 2 family member [K11251]
  H2al1d (100042931): histone cluster 2 family member [K11251]
  H2al1f (100042939): histone cluster 2 family member [K11251]
  H2al1g (100042943): histone cluster 2 family member [K11251]
  H2al1h (100042944): histone cluster 2 family member [K11251]
  H2al1i (100042946): histone cluster 2 family member [K11251]
  Gng5c (100043318): G protein subunit gamma 5C [K04542]
  Gng14 (100503710): putative guanine nucleotide-binding protein G(I)/G(S)/G(O) subunit gamma-14 [K04347]
  Gm3785 (102633809): guanine nucleotide-binding protein G(I)/G(S)/G(O) subunit gamma-5 [K04542]
  Gm6749 (105242736): histone H3.3A-like [K11253]
  Hat1 (107435): histone acetyltransferase type B catalytic subunit [K11303; EC 2.3.1.48]
  Npy (109648): pro-neuropeptide Y preproprotein [K05232]
  Maob (109731): amine oxidase [flavin-containing] B [K00274; EC 1.4.3.4]
  Braf (109880): serine/threonine-protein kinase B-raf [K04365; EC 2.7.11.1]
  Raf1 (110157): RAF proto-oncogene serine/threonine-protein kinase isoform 1 [K04366; EC 2.7.11.1]
  Slc18a1 (110877): chromaffin granule amine transporter [K08155]
  Adora2a (11540): adenosine receptor A2a [K04266]
  Adora2b (11541): adenosine receptor A2b [K04267]
  Gm47655 (115488119): histone H3.3A-like [K11253]
  Gm44180 (115490335): histone H3.3A-like [K11253]
  Araf (11836): serine/threonine-protein kinase A-Raf isoform 1 [K08845; EC 2.7.11.1]
  Atf2 (11909): cyclic AMP-dependent transcription factor ATF-2 isoform 1 [K04450]
  Atf4 (11911): cyclic AMP-dependent transcription factor ATF-4 [K04374]
  Bdnf (12064): brain-derived neurotrophic factor isoform 2 preproprotein [K04355]
  Calm1 (12313): calmodulin-1 isoform 2 [K02183]
  Calm2 (12314): calmodulin-2 isoform 1 [K02183]
  Calm3 (12315): calmodulin-3 [K02183]
  Camk4 (12326): calcium/calmodulin-dependent protein kinase type IV [K05869; EC 2.7.11.17]
  Creb1 (12912): cyclic AMP-responsive element-binding protein 1 isoform A [K05870]
  Creb3 (12913): cyclic AMP-responsive element-binding protein 3 [K09048]
  Atf6b (12915): cyclic AMP-dependent transcription factor ATF-6 beta [K09049]
  Crh (12918): corticoliberin preproprotein [K05256]
  Slc6a3 (13162): sodium-dependent dopamine transporter [K05036]
  Ddc (13195): aromatic-L-amino-acid decarboxylase [K01593; EC 4.1.1.28, 4.1.1.105]
  Slc29a2 (13340): equilibrative nucleoside transporter 2 [K15014]
  Drd1 (13488): D(1A) dopamine receptor [K04144]
  Drd2 (13489): D(2) dopamine receptor isoform 1 [K04145]
  Fosb (14282): protein FosB isoform 1 [K09029]
  Gnai1 (14677): guanine nucleotide-binding protein G(i) subunit alpha-1 [K04630]
  Gnai2 (14678): guanine nucleotide-binding protein G(i) subunit alpha-2 [K04630]
  Gnai3 (14679): guanine nucleotide-binding protein G(i) subunit alpha-3 [K04630]
  Gnao1 (14681): guanine nucleotide-binding protein G(o) subunit alpha isoform B [K04534]
  Gnas (14683): protein GNAS isoform XLas [K04632]
  Gnb1 (14688): guanine nucleotide-binding protein G(I)/G(S)/G(T) subunit beta-1 [K04536]
  Gnb2 (14693): guanine nucleotide-binding protein G(I)/G(S)/G(T) subunit beta-2 [K04537]
  Gnb3 (14695): guanine nucleotide-binding protein G(I)/G(S)/G(T) subunit beta-3 [K07825]
  Gnb4 (14696): guanine nucleotide-binding protein subunit beta-4 isoform 1 [K04538]
  Gnb5 (14697): guanine nucleotide-binding protein subunit beta-5 isoform 1 [K04539]
  Gngt1 (14699): guanine nucleotide-binding protein G(T) subunit gamma-T1 [K04548]
  Gng10 (14700): guanine nucleotide-binding protein G(I)/G(S)/G(O) subunit gamma-10 [K04545]
  Gng12 (14701): guanine nucleotide-binding protein G(I)/G(S)/G(O) subunit gamma-12 [K04347]
  Gng2 (14702): guanine nucleotide-binding protein G(I)/G(S)/G(O) subunit gamma-2 [K07826]
  Gng3 (14704): guanine nucleotide-binding protein G(I)/G(S)/G(O) subunit gamma-3 [K04540]
  Gng4 (14706): guanine nucleotide-binding protein G(I)/G(S)/G(O) subunit gamma-4 precursor [K04541]
  Gng5 (14707): guanine nucleotide-binding protein G(I)/G(S)/G(O) subunit gamma-5 [K04542]
  Gng7 (14708): guanine nucleotide-binding protein G(I)/G(S)/G(O) subunit gamma-7 [K04543]
  Gng8 (14709): guanine nucleotide-binding protein G(I)/G(S)/G(O) subunit gamma-8 [K04544]
  Gngt2 (14710): guanine nucleotide-binding protein G(I)/G(S)/G(O) subunit gamma-T2 [K04549]
  Grb2 (14784): growth factor receptor-bound protein 2 [K04364]
  Grin1 (14810): glutamate receptor ionotropic, NMDA 1 isoform 1 precursor [K05208]
  Grin2a (14811): glutamate receptor ionotropic, NMDA 2A precursor [K05209]
  Grin2b (14812): glutamate receptor ionotropic, NMDA 2B precursor [K05210]
  Grin2c (14813): glutamate receptor ionotropic, NMDA 2C precursor [K05211]
  Grin2d (14814): glutamate receptor ionotropic, NMDA 2D precursor [K05212]
  H3c14 (15077): histone H3.2 [K11253]
  H3f3a (15078): histone H3.3 [K11253]
  H3f3b (15081): histone H3.3 [K11253]
  Hdac2 (15182): histone deacetylase 2 [K06067; EC 3.5.1.98]
  Hdac3 (15183): histone deacetylase 3 [K11404; EC 3.5.1.98]
  Hdac5 (15184): histone deacetylase 5 isoform 1 [K11406; EC 3.5.1.98]
  Hdac6 (15185): histone deacetylase 6 isoform 2 [K11407; EC 3.5.1.98]
  H2ac18 (15267): histone H2A type 2-A [K11251]
  H2ax (15270): histone H2AX [K11251]
  Hras (15461): GTPase HRas isoform 1 [K02833]
  Kras (16653): GTPase KRas isoform 2 [K07827]
  Grin3b (170483): glutamate receptor ionotropic, NMDA 3B precursor [K05214]
  Hdac10 (170787): polyamine deacetylase HDAC10 isoform 1 [K18671; EC 3.5.1.98]
  Maoa (17161): amine oxidase [flavin-containing] A [K00274; EC 1.4.3.4]
  Nras (18176): GTPase NRas [K07828]
  Ntrk2 (18212): BDNF/NT-3 growth factors receptor isoform a precursor [K04360; EC 2.7.10.1]
  Pdyn (18610): proenkephalin-B preproprotein [K15840]
  Prkaca (18747): cAMP-dependent protein kinase catalytic subunit alpha isoform 1 [K04345; EC 2.7.11.11]
  Prkacb (18749): cAMP-dependent protein kinase catalytic subunit beta isoform 1 [K04345; EC 2.7.11.11]
  Pkia (18767): cAMP-dependent protein kinase inhibitor alpha [K15985]
  Ppp1ca (19045): serine/threonine-protein phosphatase PP1-alpha catalytic subunit [K06269; EC 3.1.3.16]
  Ppp1cb (19046): serine/threonine-protein phosphatase PP1-beta catalytic subunit [K06269; EC 3.1.3.16]
  Ppp1cc (19047): serine/threonine-protein phosphatase PP1-gamma catalytic subunit isoform 1 [K06269; EC 3.1.3.16]
  Ppp1r1b (19049): protein phosphatase 1 regulatory subunit 1B isoform 1 [K15494]
  Shc1 (20416): SHC-transforming protein 1 isoform a [K06279]
  Shc3 (20418): SHC-transforming protein 3 [K17448]
  Sos1 (20662): son of sevenless homolog 1 [K03099]
  Sos2 (20663): son of sevenless homolog 2 [K03099]
  Camkk2 (207565): calcium/calmodulin-dependent protein kinase kinase 2 isoform 1 [K07359; EC 2.7.11.17]
  Creb3l2 (208647): cyclic AMP-responsive element-binding protein 3-like protein 2 [K09048]
  Creb3l3 (208677): cyclic AMP-responsive element-binding protein 3-like protein 3 [K09048]
  Hdac4 (208727): histone deacetylase 4 [K11406; EC 3.5.1.98]
  Slc18a2 (214084): synaptic vesicular amine transporter [K08155]
  Shc2 (216148): SHC-transforming protein 2 [K17447]
  Th (21823): tyrosine 3-monooxygenase [K00501; EC 1.14.16.2]
  Adcy5 (224129): adenylate cyclase type 5 isoform 1 [K08045; EC 4.6.1.1]
  Creb5 (231991): cyclic AMP-responsive element-binding protein 5 isoform 1 [K09047]
  Hdac11 (232232): histone deacetylase 11 [K11418; EC 3.5.1.98]
  H2aj (232440): histone H2A.J [K11251]
  H2al1j (236663): histone cluster 2 family member [K11251]
  Grin3a (242443): glutamate receptor ionotropic, NMDA 3A isoform 1 precursor [K05213]
  H3c7 (260423): histone H3.2 [K11253]
  Map2k1 (26395): dual specificity mitogen-activated protein kinase kinase 1 isoform 1 [K04368; EC 2.7.12.2]
  Mapk1 (26413): mitogen-activated protein kinase 1 [K04371; EC 2.7.11.24]
  Mapk3 (26417): mitogen-activated protein kinase 3 [K04371; EC 2.7.11.24]
  Creb3l1 (26427): cyclic AMP-responsive element-binding protein 3-like protein 1 [K09048]
  Macroh2a1 (26914): core histone macro-H2A.1 isoform 3 [K11251]
  Shc4 (271849): SHC-transforming protein 4 [K17449]
  H3c3 (319148): histone H3.2 [K11253]
  H3c4 (319149): histone H3.2 [K11253]
  H3c2 (319150): histone H3.2 [K11253]
  H3c6 (319151): histone H3.2 [K11253]
  H3c10 (319152): histone H3.1 [K11253]
  H3c11 (319153): histone H3.1 [K11253]
  H3c13 (319154): histone H3.2 [K11253]
  H4c3 (319155): histone H4 [K11254]
  H4c4 (319156): histone H4 [K11254]
  H4c6 (319157): histone H4 [K11254]
  H4c9 (319158): histone H4 [K11254]
  H4c11 (319159): histone H4 [K11254]
  H4c12 (319160): histone H4 [K11254]
  H4c18 (319161): histone H4 [K11254]
  H2ac25 (319162): histone H2A type 3 [K11251]
  H2ac1 (319163): histone cluster 1, H2aa [K11251]
  H2ac6 (319164): histone H2A type 1-C [K11251]
  H2ac7 (319165): histone H2A type 1-D [K11251]
  H2ac8 (319166): histone H2A type 1-E [K11251]
  H2ac11 (319167): histone H2A type 1-G [K11251]
  H2ac12 (319168): histone H2A type 1-H [K11251]
  H2ac15 (319169): histone H2A type 1-K [K11251]
  H2ac22 (319170): histone H2A type 1-N [K11251]
  H2ac24 (319171): histone H2A type 1-P [K11251]
  H2ac4 (319172): histone H2A type 1-B [K11251]
  H2ac10 (319173): histone H2A type 1-F [K11251]
  H2ac20 (319176): histone H2A type 2-C [K11251]
  H2bc1 (319177): histone H2B type 1-A [K11252]
  H2bc3 (319178): histone H2B type 1-B [K11252]
  H2bc6 (319179): histone H2B type 1-C/E/G [K11252]
  H2bc7 (319180): histone H2B type 1-F/J/L [K11252]
  H2bc8 (319181): histone H2B type 1-C/E/G [K11252]
  H2bc9 (319182): histone H2B type 1-H [K11252]
  H2bc11 (319183): histone H2B type 1-F/J/L [K11252]
  H2bc12 (319184): histone H2B type 1-K [K11252]
  H2bc13 (319185): histone H2B type 1-F/J/L [K11252]
  H2bc14 (319186): histone H2B type 1-M [K11252]
  H2bc15 (319187): histone H2B type 1-F/J/L [K11252]
  H2bc22 (319188): histone H2B type 1-P isoform 2 [K11252]
  H2bc18 (319189): histone H2B type 2-B [K11252]
  H2bc21 (319190): histone H2B type 2-E [K11252]
  H2ac13 (319191): histone H2A type 1-I [K11251]
  H2ac19 (319192): histone H2A type 2-A [K11251]
  H4c16 (320332): histone H4 [K11254]
  H4c1 (326619): histone H4 [K11254]
  H4c2 (326620): histone H4 [K11254]
  H2al1o (333452): uncharacterized protein LOC333452 [K11251]
  H3c1 (360198): histone H3.1 [K11253]
  H2bc26 (382522): histone H2B type 3-B [K11252]
  H3f4 (382523): uncharacterized protein LOC382523 [K11253]
  H2al3 (385317): uncharacterized protein LOC385317 [K11251]
  H2al1n (385328): uncharacterized protein LOC385328 [K11251]
  Macroh2a2 (404634): core histone macro-H2A.2 [K11251]
  Hdac1 (433759): histone deacetylase 1 [K06067; EC 3.5.1.98]
  Ppp1ccb (434233): protein phosphatase 1 catalytic subunit gamma B [K06269; EC 3.1.3.16]
  Calm5 (494124): calmodulin 5 [K02183]
  H2az1 (51788): histone H2A.Z isoform 1 [K11251]
  H2al1k (547154): histone cluster 2 family member [K11251]
  H2al1e (547160): histone cluster 2 family member [K11251]
  H2al2c (547210): histone variant H2al2-like [K11251]
  Camkk1 (55984): calcium/calmodulin-dependent protein kinase kinase 1 [K00908; EC 2.7.11.17]
  Hdac7 (56233): histone deacetylase 7 isoform 4 [K11408; EC 3.5.1.98]
  H2ac21 (621893): histone H2A type 2-B [K11251]
  H2ab2 (624153): histone H2A [K11251]
  H2ab3 (624957): H2A histone family, member B3 [K11251]
  H3f3c (625328): uncharacterized protein LOC625328 [K11253]
  Slc29a1 (63959): equilibrative nucleoside transporter 1 isoform 1 [K15014]
  Gng13 (64337): guanine nucleotide-binding protein G(I)/G(S)/G(O) subunit gamma-13 [K04547]
  Gng11 (66066): guanine nucleotide-binding protein G(I)/G(S)/G(O) subunit gamma-11 [K04546]
  H2ac23 (665433): histone H2A type 1-O [K11251]
  H2bc23 (665596): H2b histone family, member A isoform 2 [K11252]
  H2bc24 (665622): histone cluster 1 H2br isoform 2 [K11252]
  H3f5 (667250): uncharacterized protein LOC667250 [K11253]
  H2bc4 (68024): histone H2B type 1-C/E/G [K11252]
  H2al2a (68231): histone H2A-Bbd type 1 [K11251]
  H2bl1 (69382): histone H2B variant L1 [K11252]
  H4c8 (69386): histone H4 [K11254]
  H2bw2 (69389): histone variant H2bl2 [K11252]
  Hdac8 (70315): histone deacetylase 8 isoform 1 [K11405; EC 3.5.1.98]
  Calml3 (70405): calmodulin-like protein 3 [K02183]
  Slc29a3 (71279): equilibrative nucleoside transporter 3 [K15014]
  Calml4 (75600): calmodulin-like protein 4 isoform a [K02183]
  H2al1m (76383): histone variant H2al1 [K11251]
  H2az2 (77605): histone H2A.V isoform 1 [K11251]
  Creb3l4 (78284): cyclic AMP-responsive element-binding protein 3-like protein 4 isoform 1 [K09048]
  H2bc27 (78303): H2B.U histone 2 [K11252]
  Hdac9 (79221): histone deacetylase 9 isoform 1 [K11409; EC 3.5.1.98]
  Calm4 (80796): calmodulin-4 [K02183]
  H3c15 (97114): histone H3.2 [K11253]
  H4c14 (97122): histone H4 [K11254]
  H3c8 (97908): histone H3.1 [K11253]

## Compounds on the reference map, across all species
L-Glutamate; Hydrogen peroxide; Calcium cation; L-Tyrosine; Adenosine; 3,4-Dihydroxy-L-phenylalanine; Ethanol; 3',5'-Cyclic AMP; 3,4-Dihydroxyphenylacetate; Dopamine

Name of this pathway: Alcoholism - Mus musculus (house mouse)
KEGG pathway mmu05034
Class: Human Diseases > Substance dependence

Alcoholism, also called dependence on alcohol (ethanol), is a chronic relapsing disorder that is progressive and has serious detrimental health outcomes. As one of the primary mediators of the rewarding effects of alcohol, dopaminergic ventral tegmental area (VTA) projections to the nucleus accumbens (NAc) have been identified. Acute exposure to alcohol stimulates dopamine release into the NAc, which activates D1 receptors, stimulating PKA signaling and subsequent CREB-mediated gene expression, whereas chronic alcohol exposure leads to an adaptive downregulation of this pathway, in particular of CREB function. The decreased CREB function in the NAc may promote the intake of drugs of abuse to achieve an increase in reward and thus may be involved in the regulation of positive affective states of addiction. PKA signaling also affects NMDA receptor activity and may play an important role in neuroadaptation in response to chronic alcohol exposure.

## Diseases
  Alcohol dependence (H01611)

## Related pathways
  MAPK signaling pathway; Dopaminergic synapse

## References
  Spanagel R. Alcoholism: a systems approach from molecular physiology to addictive behavior. Physiol Rev 89:649-705 (2009) doi:10.1152/physrev.00013.2008
  Newton PM and Messing RO. Intracellular signaling pathways that regulate behavioral responses to ethanol. Pharmacol Ther 109:227-37 (2006) doi:10.1016/j.pharmthera.2005.07.004
  Mailliard WS and Diamond I. Recent advances in the neurobiology of alcoholism: the role of adenosine. Pharmacol Ther 101:39-46 (2004) doi:10.1016/j.pharmthera.2003.10.002
  Ron D and Jurd R. The "ups and downs" of signaling cascades in addiction. Sci STKE 2005:re14 (2005) doi:10.1126/stke.3092005re14
  Diana M et al. Enduring effects of chronic ethanol in the CNS: basis for alcoholism. Alcohol Clin Exp Res 27:354-61 (2003) doi:10.1097/01.ALC.0000057121.36127.19
  Moonat S et al. Neuroscience of alcoholism: molecular and cellular mechanisms. Cell Mol Life Sci 67:73-88 (2010) doi:10.1007/s00018-009-0135-y
  Pandey SC. The gene transcription factor cyclic AMP-responsive element binding protein: role in positive and negative affective states of alcohol addiction. Pharmacol Ther 104:47-58 (2004) doi:10.1016/j.pharmthera.2004.08.002
  Zhang TA et al. Coincident signaling in mesolimbic structures underlying alcohol reinforcement. Biochem Pharmacol 72:919-27 (2006) doi:10.1016/j.bcp.2006.04.022
  Maldve RE et al. DARPP-32 and regulation of the ethanol sensitivity of NMDA receptors in the nucleus accumbens. Nat Neurosci 5:641-8 (2002) doi:10.1038/nn877
  Lovinger DM. NMDA receptors lose their inhibitions. Nat Neurosci 5:614-6 (2002) doi:10.1038/nn0702-614
  Hyman SE et al. Neural mechanisms of addiction: the role of reward-related learning and memory. Annu Rev Neurosci 29:565-98 (2006) doi:10.1146/annurev.neuro.29.051605.113009
  Berke JD and Hyman SE. Addiction, dopamine, and the molecular mechanisms of memory. Neuron 25:515-32 (2000) doi:10.1016/S0896-6273(00)81056-9
  Clapp P et al. How Adaptation of the Brain to Alcohol Leads to Dependence: A Pharmacological Perspective. Alcohol Res Health 31:310-339 (2008)
  Jeanes ZM et al. In vivo chronic intermittent ethanol exposure reverses the polarity of synaptic plasticity in the nucleus accumbens shell. J Pharmacol Exp Ther 336:155-64 (2011) doi:10.1124/jpet.110.171009
  Lee AM and Messing RO. Protein kinases and addiction. Ann N Y Acad Sci 1141:22-57 (2008) doi:10.1196/annals.1441.022
  Repunte-Canonigo V et al. Increased expression of protein kinase A inhibitor alpha (PKI-alpha) and decreased PKA-regulated genes in chronic intermittent alcohol exposure. Brain Res 1138:48-56 (2007) doi:10.1016/j.brainres.2006.09.115
  Logrip ML et al. Dynorphin is a downstream effector of striatal BDNF regulation of ethanol intake. FASEB J 22:2393-404 (2008) doi:10.1096/fj.07-099135
  Shukla SD et al. Emerging role of epigenetics in the actions of alcohol. Alcohol Clin Exp Res 32:1525-34 (2008) doi:10.1111/j.1530-0277.2008.00729.x
  Pascual M et al. Repeated alcohol administration during adolescence causes changes in the mesolimbic dopaminergic and glutamatergic systems and promotes alcohol intake in the adult rat. J Neurochem 108:920-31 (2009) doi:10.1111/j.1471-4159.2008.05835.x
  Li J et al. Region-specific induction of FosB/DeltaFosB by voluntary alcohol intake: effects of naltrexone. Alcohol Clin Exp Res 34:1742-50 (2010) doi:10.1111/j.1530-0277.2010.01261.x
